NAD(+) biosynthesis in Roseospira navarrensis

Class: Cofactor biosynthesis. Proteins placed by automatic annotation (unreviewed entries).

Sub-pathway: deamido-NAD(+) from nicotinate D-ribonucleotide
Step 1 of 1: nicotinate-nucleotide adenylyltransferase (EC 2.7.7.18). Genes: nadD (GHC57_00275, A0A7X2D1B2)
  nicotinate beta-D-ribonucleotide + ATP + H(+) = deamido-NAD(+) + diphosphate [RHEA:22860]

Sub-pathway: NAD(+) from deamido-NAD(+) (L-Gln route)
Step 1 of 1: NAD(+) synthase (glutamine-hydrolyzing) (EC 6.3.5.1). Genes: nadE (GHC57_07880, A0A7X1ZD94)
  deamido-NAD(+) + L-glutamine + ATP + H2O = L-glutamate + AMP + diphosphate + NAD(+) + H(+) [RHEA:24384]
